# RNA processing > organelle machinery > pre-mRNA splicing > plastidial RNA splicing > splicing factor (OTP51)

Organism: Oryza sativa ssp. japonica
Source: MapMan bin assignment (PLAZA 5.0)

Genes assigned to this bin (1):
- LOC4330440 (pentatricopeptide repeat-containing protein OTP51, chloroplastic)

Identifier: 16.11.4.1.4
Parent bin: RNA processing > organelle machinery > pre-mRNA splicing > plastidial RNA splicing
